Path2Models BMID000000141258: Geraniol degradation
Organism: Ustilago maydis (strain 521 / FGSC 9021)
7 reactions and 6 genes.
The model assigns no subsystems; reactions are grouped by the KEGG pathway of their KEGG reaction, so a group may be only a fragment of its pathway. Arrows are two-way because the pipeline did not curate directions.

reaction | equation | compartment | EC | gene rule | PMID
MNXR56735_i: 3-hydroxy-3-(4-methylpent-3-en-1-yl)glutaryl-CoA acetate-lyase (7-methyl-3-oxooct-6-enoyl-CoA-forming) | 4 H(+) + acetate + 7-methyl-3-oxooct-6-enoyl-CoA OK <=> 4 H(+) + 3-hydroxy-3-(4-methylpent-3-en-1-yl)glutaryl-CoA(5-) | intracellular | 4.1.3.26, 4.1.3.4 | UM02001_1 | -
MNXR60653_i: 7-methyl-3-oxo-6-octenoyl-CoA:acetyl-CoA C-acyltransferase | CoA + 7-methyl-3-oxooct-6-enoyl-CoA OK <=> acetyl-CoA(4-) + 5-methylhex-4-enoyl-CoA | intracellular | 2.3.1.-, 2.3.1.16 | UM02715_1 | -
MNXR60654_i: R08092 | FADH2 + (2E)-5-methylhexa-2,4-dienoyl-CoA <=> 5-methylhex-4-enoyl-CoA + FAD | intracellular | 1.3.99.- | UM06185_1 | -
MNXR17834_i: 3-methylcrotonyl-CoA:acetyl-CoA C-acyltransferase | CoA + 5-methyl-3-oxo-4-hexenoyl-CoA <=> acetyl-CoA(4-) + 3-methylbut-2-enoyl-CoA | intracellular | 2.3.1.16 | UM02715_1 | -
MNXR60651_i: R08086 | 2 H(+) + NADH(2-) + geranate <=> geranial + H2O + NAD(+) | intracellular | 1.2.1.-, 1.2.1.86 | UM05970_1 | -
MNXR17833_i: 3-hydroxy-5-methylhex-4-enoyl-CoA:NAD+ oxidoreductase | H(+) + NADH(2-) + 5-methyl-3-oxo-4-hexenoyl-CoA <=> 3-hydroxy-5-methylhex-4-enoyl-CoA + NAD(+) | intracellular | 1.1.1.35 | UM01099_1 or UM03275_1 | -
MNXR17827_i: R08087 | H2O + (R)-(+)-citronellal + NAD(+) <=> H(+) + H(+) + NADH(2-) + citronellate | intracellular | 1.2.1.- | UM05970_1 | -

Genes: UM05970_1, UM02001_1, UM02715_1, UM06185_1, UM01099_1, UM03275_1